Glycine biosynthesis in Halohasta litchfieldiae

Class: Amino-acid biosynthesis. Proteins placed by automatic annotation (unreviewed entries).

Sub-pathway: glycine from L-serine
Step 1 of 1: glycine hydroxymethyltransferase (EC 2.1.2.1). Genes: glyA (SAMN05444271_10210, A0A1H6RIC0)
  (6R)-5,10-methylene-5,6,7,8-tetrahydrofolate + glycine + H2O = (6S)-5,6,7,8-tetrahydrofolate + L-serine [RHEA:15481]
